L-arabinan degradation in Streptomyces qaidamensis

Class: Glycan metabolism. Proteins placed by automatic annotation (unreviewed entries).

Other members. Genes: A4E84_12570 (A0A143BYR2)
